Organism: Chimaeribacter arupi. Proteins placed by automatic annotation (unreviewed entries).

Sub-pathway: CTP from cytidine
Step 1 of 3: uridine/cytidine kinase (EC 2.7.1.48). Genes: udk (CYR34_15870, A0A2N5EK04)
  uridine + ATP = UMP + ADP + H(+) [RHEA:16825]
  cytidine + ATP = CMP + ADP + H(+) [RHEA:24674]

Pathway: CTP biosynthesis via salvage pathway (pyrimidine metabolism) in Chimaeribacter arupi.
